Organism: Arabidopsis thaliana
Source: MapMan bin assignment (MapMan store resource 532)

Genes assigned to this bin (1):
- ENOC (cytosolic enolase)

MapMan bin: Cellular respiration > glycolysis > cytosolic glycolysis > enolase
Identifier: 2.1.1.7
Parent bin: Cellular respiration > glycolysis > cytosolic glycolysis
